A KEGG organism pathway
Organism: Fretibacterium fastidiosum (Prokaryotes > Bacteria > Synergistota > Fretibacterium)
The steps and any description are KEGG's general ones. This genome's genes are matched to them by orthology.
Only part of this genome's gene assignments is listed here.

Reactions
- GTP => Formamidopyrimidine nucleoside triphosphate. GTP + H2O <=> Formamidopyrimidine nucleoside triphosphate (R00428, EC 3.5.4.16). Catalysed by GTP cyclohydrolase IB: SY1_21810.
- Formamidopyrimidine nucleoside triphosphate => 2,5-Diaminopyrimidine nucleoside triphosphate. Formamidopyrimidine nucleoside triphosphate + H2O <=> 2,5-Diaminopyrimidine nucleoside triphosphate + Formate (R05046, EC 3.5.4.16). Catalysed by GTP cyclohydrolase IB: SY1_21810.
- 2,5-Diaminopyrimidine nucleoside triphosphate <=> 2,5-Diamino-6-(5'-triphosphoryl-3',4'-trihydroxy-2'-oxopentyl)-amino-4-oxopyrimidine (R05048, EC 3.5.4.16). Catalysed by GTP cyclohydrolase IB: SY1_21810.
- 2,5-Diamino-6-(5'-triphosphoryl-3',4'-trihydroxy-2'-oxopentyl)-amino-4-oxopyrimidine => 7,8-Dihydroneopterin 3'-triphosphate. 7,8-Dihydroneopterin 3'-triphosphate + H2O <=> 2,5-Diamino-6-(5'-triphosphoryl-3',4'-trihydroxy-2'-oxopentyl)-amino-4-oxopyrimidine (R04639, EC 3.5.4.16). Catalysed by GTP cyclohydrolase IB: SY1_21810.
- GTP => (8S)-3',8-Cyclo-7,8-dihydroguanosine 5'-triphosphate. GTP + S-Adenosyl-L-methionine + Reduced acceptor <=> (8S)-3',8-Cyclo-7,8-dihydroguanosine 5'-triphosphate + 5'-Deoxyadenosine + L-Methionine + Acceptor (R09394, EC 4.1.99.22). Catalysed by GTP 3',8-cyclase: SY1_20920.
- (8S)-3',8-Cyclo-7,8-dihydroguanosine 5'-triphosphate => Precursor Z. (8S)-3',8-Cyclo-7,8-dihydroguanosine 5'-triphosphate + H2O <=> Precursor Z + Diphosphate (R11372, EC 4.6.1.17). Catalysed by cyclic pyranopterin monophosphate synthase: SY1_20910.

The pathway described above: Folate biosynthesis - Fretibacterium fastidiosum
KEGG pathway sbr00790
Class: Metabolism > Metabolism of cofactors and vitamins
